Serine biosynthesis in Geminicoccaceae bacterium SCSIO 64248

Genome GCA_029814805.1 (Alphaproteobacteria); 4 of 4 orthologous groups present.

- SerA, Phosphoglycerate dehydrogenase (COG0111; EC 1.1.1.95): P4R82_00810 (WGF88499.1, 328 aa), P4R82_06350 (WGF89553.1, 301 aa), P4R82_12420 (WGF86274.1, 350 aa), P4R82_13425 (WGF86466.1, 313 aa), P4R82_14760 (WGF86723.1, 322 aa), P4R82_16235 (WGF90672.1, 305 aa), P4R82_17145 (WGF87183.1, 311 aa), P4R82_18650 (WGF87477.1, 304 aa), P4R82_18920 (WGF87528.1, 339 aa), P4R82_23015 (WGF88314.1, 525 aa)
- SerC, Phosphoserine aminotransferase (COG1932; EC 2.6.1.52): P4R82_23020 (WGF88315.1, 384 aa)
- SerB, Phosphoserine phosphatase (COG0560; EC 3.1.3.3): P4R82_10980 (WGF90410.1, 323 aa), P4R82_16680 (WGF87094.1, 228 aa), P4R82_22560 (WGF88228.1, 291 aa)
- GlyA, Glycine/serine hydroxymethyltransferase (COG0112; EC 2.1.2.1): P4R82_15140 (WGF86798.1, 439 aa), P4R82_18275 (WGF87404.1, 439 aa)
